KBase model GCF_000147335.1: Phenylalanine, tyrosine and tryptophan biosynthesis
Organism: Gloeothece verrucosa PCC 7822
19 reactions and 26 genes.
The model file names no subsystems; reactions are grouped by the subsystem or pathway that their identifiers have in BiGG, VMH, KEGG or MetaCyc, so a group may be only a fragment of its pathway.

1. L-arogenate:NADP+ oxidoreductase, EC 1.3.1.78, 1.3.1.79
   NADP + Pretyrosine => NADPH + CO2 + L-Tyrosine  (cytosol)
   Genes: CYAN7822_RS16365

2. ATP:shikimate 3-phosphotransferase, EC 2.7.1.71
   ATP + Shikimate <=> ADP + H+ + 3-phosphoshikimate  (cytosol)
   Genes: CYAN7822_RS26575

3. Phosphoenolpyruvate:3-phosphoshikimate 5-O-(1-carboxyvinyl)-transferase, EC 2.5.1.19
   Phosphoenolpyruvate + 3-phosphoshikimate <=> Phosphate + 5-O--1-Carboxyvinyl-3-phosphoshikimate  (cytosol)
   Genes: CYAN7822_RS07740

4. 5-O-(1-Carboxyvinyl)-3-phosphoshikimate phosphate-lyase (chorismate-forming), EC 4.2.3.5
   5-O--1-Carboxyvinyl-3-phosphoshikimate => Phosphate + Chorismate  (cytosol)
   Genes: CYAN7822_RS24950

5. Chorismate pyruvate-lyase (amino-accepting), EC 4.1.3.27
   L-Glutamine + Chorismate => Pyruvate + L-Glutamate + H+ + Anthranilate  (cytosol)
   Genes: CYAN7822_RS14590 and CYAN7822_RS11705 and CYAN7822_RS27150

6. N-(5-Phospho-D-ribosyl)anthranilate:pyrophosphate phosphoribosyl-transferase, EC 2.4.2.18
   Anthranilate + PRPP => PPi + H+ + N-5-phosphoribosyl-anthranilate  (cytosol)
   Genes: CYAN7822_RS11685 and CYAN7822_RS12255

7. N-(5-Phospho-beta-D-ribosyl)anthranilate ketol-isomerase, EC 5.3.1.24
   N-5-phosphoribosyl-anthranilate <=> 1-(2-carboxyphenylamino)-1-deoxyribulose 5-phosphate  (cytosol)
   Genes: CYAN7822_RS16500

8. 1-(2-Carboxyphenylamino)-1-deoxy-D-ribulose-5-phosphate carboxy-lyase(cyclizing), EC 4.1.1.48
   H+ + 1-(2-carboxyphenylamino)-1-deoxyribulose 5-phosphate => H2O + CO2 + Indoleglycerol phosphate  (cytosol)
   Genes: CYAN7822_RS06260 and CYAN7822_RS11700

9. (1S,2R)-1-C-(indol-3-yl)glycerol 3-phosphate D-glyceraldehyde-3-phosphate-lyase, EC 4.1.2.8, 4.2.1.20
   Indoleglycerol phosphate <=> Glyceraldehyde3-phosphate + indol  (cytosol)
   Genes: CYAN7822_RS11465 and CYAN7822_RS11695 and CYAN7822_RS06245 and CYAN7822_RS11690

10. L-serine hydro-lyase (adding indole; L-tryptophan-forming), EC 4.2.1.122, 4.2.1.20
   L-Serine + indol => H2O + L-Tryptophan  (cytosol)
   Genes: CYAN7822_RS11465 and CYAN7822_RS11695 and CYAN7822_RS06245 and CYAN7822_RS11690

11. Chorismate pyruvatemutase, EC 5.4.99.5
   Chorismate => Prephenate  (cytosol)
   Genes: CYAN7822_RS27330

12. prephenate hydro-lyase (decarboxylating; phenylpyruvate-forming), EC 4.2.1.51, 4.2.1.91
   H+ + Prephenate => H2O + CO2 + Phenylpyruvate  (cytosol)
   Genes: CYAN7822_RS10440

13. Prephenate:NAD+ oxidoreductase(decarboxylating), EC 1.3.1.12
   NAD + Prephenate => NADH + CO2 + p-hydroxyphenylpyruvate  (cytosol)

14. chorismate pyruvate-lyase (amino-accepting; anthranilate-forming), EC 4.1.3.27
   NH3 + Chorismate => H2O + Pyruvate + H+ + Anthranilate  (cytosol)
   Genes: CYAN7822_RS14590 and CYAN7822_RS11705 and CYAN7822_RS27150

15. Shikimate:NADP+ 3-oxidoreductase, EC 1.1.1.25, 1.1.1.282
   NADP + Shikimate <=> NADPH + H+ + 3-Dehydroshikimate  (cytosol)
   Genes: CYAN7822_RS25880

16. Phosphoenolpyruvate:D-erythrose-4-phosphate C-(1-carboxyvinyl)transferase (phosphate hydrolysing, 2-carboxy-2-oxoethyl-forming), EC 2.5.1.54, 4.1.2.15
   H2O + Phosphoenolpyruvate + D-Erythrose4-phosphate => Phosphate + DAHP  (cytosol)
   Genes: CYAN7822_RS11680 and CYAN7822_RS03390 and CYAN7822_RS14060

17. 2-Dehydro-3-deoxy-D-arabino-heptonate 7-phosphate phosphate-lyase (cyclyzing), EC 4.2.3.4
   DAHP => Phosphate + 5-Dehydroquinate  (cytosol)
   Genes: CYAN7822_RS29595 and CYAN7822_RS07880 and CYAN7822_RS11765

18. 3-Dehydroquinate hydro-lyase, EC 4.2.1.10
   5-Dehydroquinate => H2O + 3-Dehydroshikimate  (cytosol)
   Genes: CYAN7822_RS07125

19. L-arogenate:NAD+ oxidoreductase, EC 1.3.1.43, 1.3.1.79
   NAD + Pretyrosine => NADH + CO2 + L-Tyrosine  (cytosol)
   Genes: CYAN7822_RS16365

Genes: CYAN7822_RS11465, CYAN7822_RS11695, CYAN7822_RS06245, CYAN7822_RS11690, CYAN7822_RS16365, CYAN7822_RS26575, CYAN7822_RS29595, CYAN7822_RS07880, CYAN7822_RS11765, CYAN7822_RS14590, CYAN7822_RS11705, CYAN7822_RS27150, CYAN7822_RS27330, CYAN7822_RS25880, CYAN7822_RS10440, CYAN7822_RS24950, CYAN7822_RS16500, CYAN7822_RS11685, CYAN7822_RS12255, CYAN7822_RS07740, CYAN7822_RS07125, CYAN7822_RS11680, CYAN7822_RS03390, CYAN7822_RS14060, CYAN7822_RS06260, CYAN7822_RS11700